Organism: Nothoprocta pentlandii. Proteins placed by automatic annotation (unreviewed entries).

Member: glycogen(starch) synthase (EC 2.4.1.11). Genes: Gys2 (NOTPEN_R08995, A0A7K6ZRJ3)
  [(1->4)-alpha-D-glucosyl](n) + UDP-alpha-D-glucose = [(1->4)-alpha-D-glucosyl](n+1) + UDP + H(+) [RHEA:18549]
Member: UTP--glucose-1-phosphate uridylyltransferase (EC 2.7.7.9). Genes: Ugp2 (NOTPEN_R00974, A0A7K7A426)
  alpha-D-glucose 1-phosphate + UTP + H(+) = UDP-alpha-D-glucose + diphosphate [RHEA:19889]

Pathway: glycogen biosynthesis (glycan biosynthesis) in Nothoprocta pentlandii.
